GMP biosynthesis via salvage pathway in Gallibacterium genomosp. 2

Class: Purine metabolism. Proteins placed by automatic annotation (unreviewed entries).

Sub-pathway: GMP from guanine
Step 1 of 1: hypoxanthine phosphoribosyltransferase (EC 2.4.2.8); xanthine phosphoribosyltransferase (EC 2.4.2.22). Genes: gpt (P375_09435, A0A0A2XIM1)
  GMP + diphosphate = guanine + 5-phospho-alpha-D-ribose 1-diphosphate [RHEA:25424]
  IMP + diphosphate = hypoxanthine + 5-phospho-alpha-D-ribose 1-diphosphate [RHEA:17973]
  XMP + diphosphate = xanthine + 5-phospho-alpha-D-ribose 1-diphosphate [RHEA:10800]
